1-deoxy-D-xylulose 5-phosphate biosynthesis in Pseudomonas batumici

Class: Metabolic intermediate biosynthesis. Proteins placed by automatic annotation (unreviewed entries).

Sub-pathway: 1-deoxy-D-xylulose 5-phosphate from D-glyceraldehyde 3-phosphate and pyruvate
Step 1 of 1: 1-deoxy-D-xylulose-5-phosphate synthase (EC 2.2.1.7). Genes: dxs (UCMB321_4865, A0A0C2HVX4)
  D-glyceraldehyde 3-phosphate + pyruvate + H(+) = 1-deoxy-D-xylulose 5-phosphate + CO2 [RHEA:12605]
